Pantothenate and CoA biosynthesis in unclassified Blautia (metagenomic species pangenome msp_1202)
Subsystem of Gut microbiome atlas model msp_1202, a genome-scale metabolic model of unclassified Blautia (metagenomic species pangenome msp_1202). It holds 11 reactions.
The model file names no subsystems; reactions are grouped by the subsystem or pathway that their identifiers have in BiGG, VMH, KEGG or MetaCyc, so a group may be only a fragment of its pathway.

- 2 Pyruvate + H+ => CO2 + ALCTT in the cytosol. 2-Acetolactate pyruvate-lyase (carboxylating) (EC 2.2.1.6, 4.1.3.18), no gene assigned.
- NADPH + H+ + ALCTT => NADP + 2,3-Dihydroxy-isovalerate in the cytosol. 2,3-Dihydroxy-3-methylbutanoate:NADP+ oxidoreductase (isomerizing) (EC 1.1.1.86), no gene assigned.
- 2,3-Dihydroxy-isovalerate => H2O + 3-Methyl-2-oxobutanoate in the cytosol. 2,3-Dihydroxy-3-methylbutanoate hydro-lyase (EC 4.2.1.9), no gene assigned.
- ATP + Pantetheine => ADP + Phosphopantetheine in the cytosol. ATP:pantothenate 4'-phosphotransferase (EC 2.7.1.33, 2.7.1.34), no gene assigned.
- ATP + Phosphopantetheine <=> PPi + Dephospho-CoA in the cytosol. ATP:pantetheine-4'-phosphate adenylyltransferase (EC 2.7.7.3), no gene assigned.
- ATP + Dephospho-CoA => ADP + CoA in the cytosol. ATP:dephospho-CoA 3'-phosphotransferase (EC 2.7.1.24), no gene assigned.
- ATP + N-Pantothenoylcysteine <=> ADP + (R)-4'-Phosphopantothenoyl-L-cysteine in the cytosol. ATP:pantothenate 4'-phosphotransferase (EC 2.7.1.33), no gene assigned.
- H+ + (R)-4'-Phosphopantothenoyl-L-cysteine => CO2 + Phosphopantetheine in the cytosol. N-[(R)-4'-Phosphopantothenoyl]-L-cysteine carboxy-lyase (EC 4.1.1.36), no gene assigned.
- CoA + apo-ACP => Adenosine 3-5-bisphosphate + ACP in the cytosol. CoA:apo-[acyl-carrier-protein] pantetheinephosphotransferase (EC 2.7.8.7), no gene assigned.
- ATP + PAN => ADP + 4-phosphopantothenate in the cytosol. ATP:pantothenate 4'-phosphotransferase (EC 2.7.1.33), no gene assigned.
- CTP + L-Cysteine + 4-phosphopantothenate => PPi + CMP + (R)-4'-Phosphopantothenoyl-L-cysteine in the cytosol. phosphopantothenate-cysteine ligase (EC 6.3.2.5), no gene assigned.